Organism: Lentisphaeria bacterium, genome GCA_022009855.1 (Other_Bacteria); 5 of 6 orthologous groups of one pathway present.

- RnfA, Na+-translocating ferredoxin:NAD+ oxidoreductase RNF, RnfA subunit (COG4657; EC 7.2.1.2): L6W00_12455 (UKI34130.1, 196 aa)
  2 reduced [2Fe-2S]-[ferredoxin] + Na(+)(in) + NAD(+) + H(+) = 2 oxidized [2Fe-2S]-[ferredoxin] + Na(+)(out) + NADH
- RnfB, Na+-translocating ferredoxin:NAD+ oxidoreductase RNF, RnfB subunit (COG2878; EC 7.2.1.2): L6W00_09255 (UKI33595.1, 634 aa), L6W00_12460 (UKI34131.1, 81 aa)
  2 reduced [2Fe-2S]-[ferredoxin] + Na(+)(in) + NAD(+) + H(+) = 2 oxidized [2Fe-2S]-[ferredoxin] + Na(+)(out) + NADH
- RnfC, Na+-translocating ferredoxin:NAD+ oxidoreductase  RNF, RnfC subunit (COG4656; EC 7.2.1.2): L6W00_12470 (UKI34132.1, 442 aa)
  2 reduced [2Fe-2S]-[ferredoxin] + Na(+)(in) + NAD(+) + H(+) = 2 oxidized [2Fe-2S]-[ferredoxin] + Na(+)(out) + NADH
- RnfE, Na+-translocating ferredoxin:NAD+ oxidoreductase  RNF, RnfE subunit (COG4660; EC 7.2.1.2): L6W00_12485 (UKI34134.1, 226 aa)
  2 reduced [2Fe-2S]-[ferredoxin] + Na(+)(in) + NAD(+) + H(+) = 2 oxidized [2Fe-2S]-[ferredoxin] + Na(+)(out) + NADH
- RnfG, Na+-translocating ferredoxin:NAD+ oxidoreductase RNF, RnfG subunit (COG4659; EC 7.2.1.2): L6W00_12480 (UKI34133.1, 220 aa)
  2 reduced [2Fe-2S]-[ferredoxin] + Na(+)(in) + NAD(+) + H(+) = 2 oxidized [2Fe-2S]-[ferredoxin] + Na(+)(out) + NADH
Not found in this genome: RnfD (COG4658)

Pathway or system: Na+-translocating Fd:NADH oxidoreductase.
